Organism: Homo sapiens
Evidence: text mining, prediction, high-throughput screens or automatic expansion of pathway diagrams; not curated as such by hand

Text-mined or predicted regulation:
1. Transcription factors without a cited paper, each regulates transcription of [this gene product]: CEBPA, CTCF, EGR1, ESR1, FOXA1, HNF4A, MITF, PRDM14, TAL1, TFAP2C [PAZAR, DoRothEA confidence D]

Intercellular roles and location: intracellular, receptor

Target: GUCY1B2
Identifier: O75343
Protein name: Putative guanylate cyclase soluble subunit beta-2